# Homologous recombination - Vibrio navarrensis
KEGG pathway vnv03440
Organism: Vibrio navarrensis (Prokaryotes > Bacteria > other Gammaproteobacteria > Vibrio)
The steps and any description are KEGG's general ones. This genome's genes are matched to them by orthology.
Only part of this genome's gene assignments is listed here.
Class: Genetic Information Processing > Replication and repair

Genes
pnp (IF132_18750): polyribonucleotide nucleotidyltransferase [K00962; EC 2.7.7.8]
ruvC (IF132_09930): crossover junction endodeoxyribonuclease RuvC [K01159; EC 3.1.21.10]
IF132_13645: replicative DNA helicase [K02314; EC 5.6.2.3]
dnaG (IF132_13155): DNA primase [K02316; EC 2.7.7.101]
polA (IF132_14715): DNA polymerase I [K02335; EC 2.7.7.7]
dnaE (IF132_19310): DNA polymerase III subunit alpha [K02337; EC 2.7.7.7]
dnaN (IF132_15365): DNA polymerase III subunit beta [K02338; EC 2.7.7.7]
IF132_17695: DNA polymerase III subunit chi [K02339; EC 2.7.7.7]
holA (IF132_11705): DNA polymerase III subunit delta [K02340; EC 2.7.7.7]
IF132_09285: 3'-5' exonuclease [K02342; EC 2.7.7.7]
dnaX (IF132_19920): DNA polymerase III subunit gamma/tau [K02343; EC 2.7.7.7]
ruvB (IF132_09915): holliday junction DNA helicase RuvB [K03551; EC 5.6.2.4]
recA (IF132_18180): recombination protein RecA [K03553]
recX (IF132_18185): regulatory protein [K03565]
recB (IF132_18980): exodeoxyribonuclease V beta subunit [K03582; EC 3.1.11.5]
recC (IF132_18975): exodeoxyribonuclease V gamma subunit [K03583; EC 3.1.11.5]
recO (IF132_18085): DNA repair protein RecO (recombination protein O) [K03584]
recF (IF132_15370): DNA replication and repair protein RecF [K03629]
recN (IF132_12065): DNA repair protein RecN (Recombination protein N) [K03631]
recG (IF132_14445): ATP-dependent DNA helicase RecG [K03655; EC 5.6.2.4]
uvrD (IF132_15600): ATP-dependent DNA helicase UvrD/PcrA/SRS2 [K03657; EC 5.6.2.4]
priA (IF132_13805): primosomal protein N' (replication factor Y) (superfamily II helicase) [K04066; EC 5.6.2.4]
recR (IF132_19930): recombination protein RecR [K06187]
recJ (IF132_12665): single-stranded-DNA-specific exonuclease [K07462; EC 3.1.-.-]
